AGORA2 Prevotella oris F0302: Plant polysaccharide degradation
Organism: Prevotella oris F0302
4 reactions and 1 gene.
Reactions are grouped by the subsystem they have in other AGORA2 strains.

reaction | equation | compartment | EC | gene rule | PMID
arabinotriose arabinosidase, periplasmatic | Arabinotriose + 2 H2O => 3 L-arabinose | periplasm | - | - | -
raffinose hydrolyzing enzyme | H2O + Raffinose => D-Fructose + Melibiose | cytoplasm | 3.2.1.26 | HMPREF0971_RS06975 | -
a-galactosidase (melibiose) | H2O + Melibiose => D-Galactose + D-glucose | cytoplasm | 3.2.1.22 | - | -
sucrose hydrolyzing enzyme | H2O + Sucrose => D-Fructose + D-glucose | cytoplasm | 3.2.1.26 | - | -